Ribosome biogenesis in eukaryotes - Cryptococcus neoformans var. grubii H99
KEGG pathway cng03008
Organism: Cryptococcus neoformans var. grubii H99 (Eukaryotes > Fungi > Basidiomycetes > Tremellomycetes)
Projected from a reference pathway through KEGG orthologs, so not all of it need apply to this organism.
Only part of this genome's gene assignments is listed here.
Class: Genetic Information Processing > Translation

Genes:
CNAG_10502: 18S ribosomal RNA [K01979]
CNAG_10503: 5S ribosomal RNA [K01981]
CNAG_10500: 25S ribosomal RNA [K01982]
CNAG_10501: 5.8S ribosomal RNA [K01986]
CNAG_05694: CMGC/CK2 protein kinase [K03097; EC 2.7.11.1]
CNAG_04628: translation initiation factor 6 [K03264]
CNAG_06643: ribonuclease III [K03685; EC 3.1.26.3]
CNAG_06454: Atypical/RIO/RIO1 protein kinase [K07178; EC 2.7.11.1]
CNAG_01687: Atypical/RIO/RIO2 protein kinase [K07179; EC 2.7.11.1]
CNAG_02672: nonsense-mediated mRNA decay protein 3 [K07562]
CNAG_02257: GTP-binding nuclear protein spi1 [K07936]
CNAG_04259: H/ACA ribonucleoprotein complex subunit 1 [K11128]
CNAG_02175: 5'-3' exoribonuclease 1 [K12618; EC 3.1.13.-]
CNAG_05797: 5'-3' exoribonuclease 2 [K12619; EC 3.1.13.-]
CNAG_03435: ribonucleoprotein-associated protein [K12845]
CNAG_00288: oligoribonuclease [K13288; EC 3.1.-.-]
CNAG_04211: nuclear RNA export factor 1/2 [K14284]
CNAG_03020: hypothetical protein [K14285]
CNAG_03418: exportin-1 [K14290]
CNAG_01146: U3 small nucleolar RNA-associated protein 22 [K14544]
CNAG_07439: U3 small nucleolar RNA-associated protein 21 [K14554]
CNAG_02982: U3 small nucleolar RNA-associated protein 13 [K14555]
CNAG_06766: U3 small nucleolar RNA-associated protein 14 [K14567]
CNAG_04770: nucleolar essential protein 1 [K14568; EC 2.1.1.260]
CNAG_03034: RNA exonuclease 1 [K14570; EC 3.1.-.-]
CNAG_06495: RNA exonuclease 1 [K14570; EC 3.1.-.-]
CNAG_07427: CK1/CK1/CK1-D protein kinase [K14758; EC 2.7.11.1]
CNAG_05597: transcription initiation factor TFIID subunit 9/adenylate kinase [K18532; EC 2.7.4.3]
